Redox homeostasis
Saccharum spontaneum, MapMan bin assignment (PLAZA 5.0)

Identifier: 10
Child terms with annotated genes: Redox homeostasis > controlled reactive oxygen generation (33); Redox homeostasis > enzymatic reactive oxygen scavenging (58); Redox homeostasis > glutathione-based redox regulation (242); Redox homeostasis > thiol-based redox regulation (136); Redox homeostasis > ascorbate-based redox regulation (142); Redox homeostasis > tocopherol biosynthesis (41)

Redox homeostasis > controlled reactive oxygen generation (33):
- Sspon.01G0013030-1A
- Sspon.01G0013030-2B
- Sspon.01G0013030-3C
- Sspon.01G0013030-4D
- Sspon.02G0014000-1A
- Sspon.02G0014000-2B
- Sspon.02G0014000-2P
- Sspon.02G0014000-3C
- Sspon.02G0014000-3P
- Sspon.02G0014000-4D
- Sspon.02G0028150-1A
- Sspon.02G0028150-2B
- Sspon.02G0028150-3C
- Sspon.02G0028150-4D
- Sspon.03G0003230-1P
- Sspon.03G0007060-1A
- Sspon.03G0007060-1P
- Sspon.03G0007060-2B
- Sspon.03G0007060-2P
- Sspon.03G0007060-3C
- Sspon.03G0007060-3P
- Sspon.03G0007060-4D
- Sspon.03G0013930-1A
- Sspon.03G0013930-2B
- Sspon.03G0014310-1A
- Sspon.03G0014310-1P
- Sspon.03G0014310-2B
- Sspon.06G0005260-1A
- Sspon.06G0014960-2B
- Sspon.06G0014970-1A
- Sspon.06G0014970-2C
- Sspon.06G0014970-3D
- Sspon.06G0025270-1B

Redox homeostasis > enzymatic reactive oxygen scavenging (58):
- Sspon.01G0007640-1A
- Sspon.01G0007640-2B
- Sspon.01G0007640-3C
- Sspon.01G0007640-4D
- Sspon.01G0009830-1A
- Sspon.01G0009830-2B
- Sspon.01G0009830-3C
- Sspon.01G0009830-4D
- Sspon.01G0039510-1B
- Sspon.01G0039510-1P
- Sspon.01G0039510-2C
- Sspon.01G0045860-1B
- Sspon.01G0045860-2C
- Sspon.01G0050630-1C
- Sspon.01G0050630-1P
- Sspon.01G0050630-2D
- Sspon.02G0017960-1A
- Sspon.02G0017960-2C
- Sspon.04G0021320-1A
- Sspon.04G0021320-2B
- Sspon.04G0021320-3C
- Sspon.04G0021320-4D
- Sspon.04G0023800-1B
- Sspon.04G0023800-2C
- Sspon.05G0000380-2D
- Sspon.05G0004960-1A
- Sspon.05G0004960-2B
- Sspon.05G0004960-3C
- Sspon.05G0004960-4D
- Sspon.05G0005600-1A
- Sspon.05G0005600-1T
- Sspon.05G0005600-2B
- Sspon.05G0005600-3D
- Sspon.05G0015830-1A
- Sspon.05G0015830-2D
- Sspon.06G0020870-1B
- Sspon.06G0020870-2C
- Sspon.06G0020870-3D
- Sspon.06G0025330-1B
- Sspon.07G0010420-1A
- Sspon.07G0013320-2B
- Sspon.07G0013340-1A
- Sspon.07G0024880-1B
- Sspon.07G0024880-2C
- Sspon.07G0024880-3D
- Sspon.08G0000830-1A
- Sspon.08G0000830-1P
- Sspon.08G0000830-1T
- Sspon.08G0000830-2B
- Sspon.08G0000830-3C
- Sspon.08G0000830-4D
- Sspon.08G0000880-2B
- Sspon.08G0012730-1A
- Sspon.08G0012730-2C
- Sspon.08G0012730-3D
- Sspon.08G0017110-1A
- Sspon.08G0017110-2B
- Sspon.08G0017110-3D

Redox homeostasis > glutathione-based redox regulation (242):
Sspon.01G0013360-7P, Sspon.07G0013140-2D, Sspon.01G0001990-1A, Sspon.01G0013360-3P, Sspon.03G0037890-1C, Sspon.01G0013400-1A, Sspon.02G0024050-1P, Sspon.01G0040900-1B, Sspon.01G0040880-1B, Sspon.06G0018510-2B, Sspon.06G0007920-2C, Sspon.04G0012620-1A, Sspon.06G0012600-2B, Sspon.03G0027440-1B, Sspon.01G0040910-1B, Sspon.04G0025250-3D, Sspon.03G0037910-1C, Sspon.02G0038930-1B, Sspon.01G0013420-2B, Sspon.01G0013210-1A, Sspon.01G0013410-1P, Sspon.07G0013090-2B, Sspon.01G0013340-1A, Sspon.01G0033120-2D, Sspon.01G0017850-4D,
Sspon.02G0024040-1A, Sspon.01G0032780-1A, Sspon.01G0013420-1A, Sspon.07G0013110-1P, Sspon.05G0002870-1A, Sspon.03G0038940-2D, Sspon.05G0011100-4D, Sspon.01G0013320-2B, Sspon.01G0032830-2B, Sspon.03G0040590-1C, Sspon.05G0010390-1A, Sspon.01G0040880-1P, Sspon.01G0021740-1A, Sspon.03G0038940-1C, Sspon.02G0038930-2D, Sspon.03G0005720-1A, Sspon.03G0008520-1A, Sspon.03G0026530-1B, Sspon.07G0013140-1A, Sspon.01G0039070-1B, Sspon.04G0010540-4D, Sspon.01G0013330-1A, Sspon.02G0044120-1P, Sspon.07G0007960-2P, Sspon.07G0014260-3D,
Sspon.03G0015480-1A, Sspon.04G0010540-3C, Sspon.03G0013380-2B, Sspon.01G0002010-2D, Sspon.01G0045560-1P, Sspon.03G0038940-1P, Sspon.07G0014260-2B, Sspon.01G0013410-2P, Sspon.01G0002010-1A, Sspon.06G0007920-1A, Sspon.03G0026550-1B, Sspon.01G0040880-2C, Sspon.03G0037910-1P, Sspon.06G0018510-4D, Sspon.01G0013360-1P, Sspon.01G0013410-3P, Sspon.04G0010540-2B, Sspon.01G0001970-1P, Sspon.01G0013360-2B, Sspon.01G0013410-3C, Sspon.03G0026600-2C, Sspon.03G0026560-2C, Sspon.04G0012620-2B, Sspon.07G0029810-2C, Sspon.03G0026640-2C,
Sspon.03G0026580-1B, Sspon.01G0002000-1A, Sspon.05G0011100-1T, Sspon.05G0011100-1A, Sspon.03G0041360-1C, Sspon.08G0011180-3C, Sspon.06G0025030-2C, Sspon.01G0013210-2B, Sspon.08G0002020-1A, Sspon.08G0011180-1P, Sspon.03G0014110-1A, Sspon.01G0001970-2C, Sspon.02G0012850-1A, Sspon.01G0013330-1P, Sspon.01G0040890-1B, Sspon.03G0014110-1T, Sspon.03G0014110-3C, Sspon.01G0013800-4D, Sspon.03G0045920-1D, Sspon.03G0008520-2B, Sspon.05G0010380-2C, Sspon.01G0013360-4P, Sspon.02G0024050-1A, Sspon.07G0007960-1P, Sspon.01G0017850-1A,
Sspon.07G0007960-1A, Sspon.05G0016980-1A, Sspon.06G0018510-3C, Sspon.06G0018510-1T, Sspon.05G0011100-2T, Sspon.07G0013110-1A, Sspon.03G0014080-1A, Sspon.01G0013210-3P, Sspon.02G0040900-1B, Sspon.03G0026630-2C, Sspon.03G0037900-1C, Sspon.02G0027520-2B, Sspon.03G0026530-2C, Sspon.02G0051980-1C, Sspon.05G0010380-1P, Sspon.06G0017790-1A, Sspon.03G0026570-1B, Sspon.01G0029750-1A, Sspon.01G0013430-1A, Sspon.04G0012620-2P, Sspon.07G0013110-3C, Sspon.02G0012850-1P, Sspon.01G0013210-2P, Sspon.03G0008520-4D, Sspon.05G0016980-3C,
Sspon.01G0013300-2D, Sspon.01G0013410-1A, Sspon.01G0039080-1B, Sspon.02G0024050-2B, Sspon.01G0045560-3D, Sspon.03G0014100-1A, Sspon.03G0031690-1B, Sspon.01G0013070-2B, Sspon.02G0027910-1A, Sspon.05G0010380-3D, Sspon.01G0013330-2P, Sspon.02G0012850-3C, Sspon.07G0013110-2B, Sspon.01G0013350-2B, Sspon.03G0026610-1B, Sspon.05G0010380-1A, Sspon.01G0013360-5P, Sspon.01G0013360-1T, Sspon.06G0016540-2B, Sspon.01G0041050-2C, Sspon.01G0013360-8P, Sspon.01G0013310-1P, Sspon.04G0012620-1P, Sspon.03G0018440-1A, Sspon.07G0007960-3D,
Sspon.01G0001990-2D, Sspon.03G0014100-2C, Sspon.03G0026640-1B, Sspon.01G0040860-1B, Sspon.01G0013360-1A, Sspon.01G0013320-1A, Sspon.01G0029750-1P, Sspon.01G0017850-3C, Sspon.04G0025250-1P, Sspon.06G0025030-1B, Sspon.01G0029750-4D, Sspon.03G0026610-2C, Sspon.01G0013210-1P, Sspon.06G0017790-2C, Sspon.01G0039070-3D, Sspon.01G0017850-2B, Sspon.05G0002870-2C, Sspon.01G0013360-2P, Sspon.03G0026550-2C, Sspon.03G0005720-3D, Sspon.07G0007960-2B, Sspon.03G0013380-1P, Sspon.06G0018510-1A, Sspon.02G0050670-1C, Sspon.01G0013350-1A,
Sspon.01G0013360-3C, Sspon.02G0027520-3D, Sspon.02G0016430-2C, Sspon.05G0011100-3C, Sspon.07G0029810-1B, Sspon.03G0014110-2B, Sspon.02G0016430-1A, Sspon.05G0016980-2B, Sspon.02G0012850-2B, Sspon.01G0029750-3C, Sspon.01G0013360-6P, Sspon.07G0013140-1T, Sspon.07G0034180-1C, Sspon.03G0033890-1B, Sspon.01G0001970-1A, Sspon.01G0041050-1B, Sspon.07G0013130-2D, Sspon.01G0055980-1C, Sspon.06G0016550-1A, Sspon.02G0040900-2C, Sspon.03G0026530-3D, Sspon.04G0025250-2C, Sspon.02G0012850-4D, Sspon.03G0026560-1B, Sspon.03G0026630-1B,
Sspon.01G0013070-1A, Sspon.01G0033130-1A, Sspon.04G0010540-1A, Sspon.03G0014080-2C, Sspon.01G0002000-2D, Sspon.01G0059130-1D, Sspon.02G0027520-1A, Sspon.01G0013310-2B, Sspon.08G0011180-2B, Sspon.03G0027440-2C, Sspon.01G0029750-2B, Sspon.04G0025260-1B, Sspon.01G0045560-1B, Sspon.03G0013380-1A, Sspon.07G0013130-1A, Sspon.06G0012600-3C, Sspon.05G0016980-4D, Sspon.05G0037280-1D, Sspon.03G0008520-3C, Sspon.01G0013330-3C, Sspon.05G0011100-2B, Sspon.03G0038940-2P, Sspon.01G0013300-1A, Sspon.07G0013110-1T, Sspon.01G0039070-2C,
Sspon.01G0033120-1A, Sspon.02G0024040-2D, Sspon.06G0012600-1A, Sspon.01G0013400-2B, Sspon.02G0024050-3C, Sspon.03G0015480-2C, Sspon.05G0002870-3D, Sspon.01G0013800-1P, Sspon.07G0013120-2C, Sspon.05G0030910-1C, Sspon.08G0002020-2C, Sspon.07G0026440-1B, Sspon.01G0013410-2B, Sspon.02G0044120-1B, Sspon.03G0038930-1C, Sspon.03G0026560-3D, Sspon.03G0014080-1P

Redox homeostasis > thiol-based redox regulation (136):
Sspon.01G0003110-1A Sspon.01G0003930-1A Sspon.01G0003930-2B Sspon.01G0008880-1A Sspon.01G0008880-1P Sspon.01G0008880-2B Sspon.01G0008880-3D Sspon.01G0010270-1A Sspon.01G0010270-2C Sspon.01G0010270-3D Sspon.01G0011940-2D Sspon.01G0011990-1A Sspon.01G0011990-2C Sspon.01G0011990-3D Sspon.01G0012000-1A Sspon.01G0012000-1P Sspon.01G0012000-2D Sspon.01G0014220-1A Sspon.01G0014220-2C Sspon.01G0014220-3D Sspon.01G0030300-1A Sspon.01G0030300-1P Sspon.01G0030300-2B Sspon.01G0030300-3C Sspon.01G0035040-1B
Sspon.01G0035040-2C Sspon.01G0035280-1B Sspon.02G0000850-1A Sspon.02G0000850-2B Sspon.02G0000850-3C Sspon.02G0000850-4D Sspon.02G0002000-1A Sspon.02G0002710-3C Sspon.02G0002720-1A Sspon.02G0002720-2B Sspon.02G0023270-1A Sspon.02G0023270-3C Sspon.02G0023270-4D Sspon.02G0023280-1A Sspon.02G0023280-2B Sspon.02G0023280-3C Sspon.02G0023290-1A Sspon.02G0023290-2B Sspon.02G0023290-3D Sspon.02G0035850-1B Sspon.02G0035850-2C Sspon.03G0005190-1A Sspon.03G0005190-2C Sspon.03G0011410-1A Sspon.03G0016970-1A
Sspon.03G0016970-2B Sspon.03G0016980-3C Sspon.03G0021630-1A Sspon.03G0021630-2B Sspon.03G0021630-3C Sspon.03G0021630-4D Sspon.03G0025960-1B Sspon.03G0025960-1P Sspon.03G0025960-2C Sspon.04G0000020-1A Sspon.04G0000020-2B Sspon.04G0000020-3C Sspon.04G0000020-4D Sspon.04G0002430-1A Sspon.04G0002430-3D Sspon.04G0002890-1A Sspon.04G0002890-1T Sspon.04G0002890-2B Sspon.04G0002890-3C Sspon.04G0002890-4D Sspon.04G0007570-1A Sspon.04G0007570-2C Sspon.04G0016140-1A Sspon.04G0016140-1P Sspon.04G0016140-2C
Sspon.04G0016140-2P Sspon.04G0030620-1C Sspon.04G0030620-2D Sspon.04G0030620-2P Sspon.05G0000940-1A Sspon.05G0000940-2D Sspon.05G0006690-1A Sspon.05G0006690-2B Sspon.05G0024210-1B Sspon.05G0024210-1P Sspon.05G0024210-2D Sspon.05G0025040-1B Sspon.05G0025040-2C Sspon.05G0025040-3D Sspon.06G0007130-1A Sspon.06G0007130-2B Sspon.06G0007130-3C Sspon.06G0025490-1B Sspon.07G0000910-1A Sspon.07G0000910-1T Sspon.07G0000910-2B Sspon.07G0000910-3D Sspon.07G0008310-1A Sspon.07G0008310-1T Sspon.07G0008310-2B
Sspon.07G0008310-3C Sspon.07G0008310-4D Sspon.07G0011180-1A Sspon.07G0011180-2B Sspon.07G0011180-3D Sspon.07G0012030-1A Sspon.07G0013190-1A Sspon.07G0013190-1P Sspon.07G0013190-2B Sspon.07G0013190-3D Sspon.07G0025790-1B Sspon.07G0025790-1P Sspon.07G0025790-2D Sspon.07G0030630-1C Sspon.08G0004210-1A Sspon.08G0004210-1P Sspon.08G0004210-2B Sspon.08G0004210-3C Sspon.08G0008900-1A Sspon.08G0008900-2B Sspon.08G0008900-3C Sspon.08G0008900-4D Sspon.08G0010780-1A Sspon.08G0010780-2B Sspon.08G0010780-3C
Sspon.08G0012250-2C Sspon.08G0012260-3D Sspon.08G0012410-1A Sspon.08G0012410-1P Sspon.08G0012410-2B Sspon.08G0012410-3C Sspon.08G0012410-4D Sspon.08G0015920-1A Sspon.08G0015920-2B Sspon.08G0015920-3D Sspon.08G0023780-2D

Redox homeostasis > ascorbate-based redox regulation (142):
- Sspon.01G0001840-1A
- Sspon.01G0001840-2B
- Sspon.01G0001840-3C
- Sspon.01G0001840-4D
- Sspon.01G0003500-1A
- Sspon.01G0003500-1P
- Sspon.01G0003500-2B
- Sspon.01G0003500-3D
- Sspon.01G0017940-1A
- Sspon.01G0017940-2B
- Sspon.01G0017940-3C
- Sspon.01G0018000-1A
- Sspon.01G0018000-1P
- Sspon.01G0018000-2C
- Sspon.01G0018000-3D
- Sspon.01G0021950-1A
- Sspon.01G0021950-2B
- Sspon.01G0021950-3C
- Sspon.01G0021950-4D
- Sspon.01G0022670-1A
- Sspon.01G0022670-2B
- Sspon.01G0022670-4D
- Sspon.01G0027220-1A
- Sspon.01G0027220-2C
- Sspon.01G0044380-1B
- Sspon.01G0044380-2C
- Sspon.01G0044380-3D
- Sspon.01G0052180-1C
- Sspon.01G0052180-1P
- Sspon.01G0052180-2D
- Sspon.02G0000380-1A
- Sspon.02G0000380-2B
- Sspon.02G0000380-3D
- Sspon.02G0018830-1A
- Sspon.02G0018830-1P
- Sspon.02G0018830-2B
- Sspon.02G0018830-2P
- Sspon.02G0018830-3C
- Sspon.02G0018830-4D
- Sspon.02G0030090-1A
- Sspon.02G0030090-1T
- Sspon.02G0030090-2B
- Sspon.02G0030090-3C
- Sspon.02G0030090-4D
- Sspon.03G0016410-1A
- Sspon.03G0016410-2C
- Sspon.03G0016410-3D
- Sspon.03G0019460-1A
- Sspon.03G0019460-2B
- Sspon.03G0019460-3C
- Sspon.03G0019460-4D
- Sspon.03G0028710-1B
- Sspon.03G0028710-1P
- Sspon.03G0028710-2C
- Sspon.03G0028710-2P
- Sspon.03G0028710-3D
- Sspon.03G0029490-2C
- Sspon.03G0033360-1B
- Sspon.03G0033360-2C
- Sspon.04G0000700-1A
- Sspon.04G0000700-1P
- Sspon.04G0000700-2P
- Sspon.04G0000700-3C
- Sspon.04G0000720-3D
- Sspon.04G0000920-1A
- Sspon.04G0010390-1A
- Sspon.04G0010390-1P
- Sspon.04G0010390-2B
- Sspon.04G0010390-2P
- Sspon.04G0010390-3C
- Sspon.04G0010390-3P
- Sspon.04G0010390-4P
- Sspon.04G0013300-1A
- Sspon.04G0013300-2D
- Sspon.04G0021790-1B
- Sspon.04G0021790-1P
- Sspon.04G0021790-2C
- Sspon.04G0021790-3D
- Sspon.04G0029820-1B
- Sspon.04G0029820-2C
- Sspon.05G0000480-1A
- Sspon.05G0000480-2D
- Sspon.05G0014310-1A
- Sspon.05G0014310-2B
- Sspon.05G0014310-3C
- Sspon.05G0014310-4D
- Sspon.05G0015030-1A
- Sspon.05G0015030-2B
- Sspon.05G0015030-3D
- Sspon.05G0019790-1A
- Sspon.05G0019790-2B
- Sspon.05G0019790-3C
- Sspon.05G0019790-4D
- Sspon.05G0019800-1A
- Sspon.05G0023420-1B
- Sspon.05G0023420-2C
- Sspon.05G0023420-3D
- Sspon.06G0003940-1A
- Sspon.06G0003940-2B
- Sspon.06G0003940-3D
- Sspon.06G0004300-1A
- Sspon.06G0004300-2D
- Sspon.06G0007010-1A
- Sspon.06G0007010-1P
- Sspon.06G0007010-2B
- Sspon.06G0007010-2P
- Sspon.06G0007010-3C
- Sspon.06G0007010-4D
- Sspon.06G0011470-1A
- Sspon.06G0011470-2B
- Sspon.06G0011470-3C
- Sspon.06G0011470-4D
- Sspon.06G0012770-1A
- Sspon.06G0012770-1P
- Sspon.06G0012770-1T
- Sspon.06G0012770-2B
- Sspon.06G0012770-3C
- Sspon.06G0012770-4D
- Sspon.06G0016170-1A
- Sspon.06G0016170-1P
- Sspon.06G0016170-2B
- Sspon.06G0016170-3C
- Sspon.06G0016170-4D
- Sspon.06G0016180-2C
- Sspon.06G0025900-1B
- Sspon.06G0025900-2D
- Sspon.07G0015180-1A
- Sspon.07G0015180-1T
- Sspon.07G0015180-2B
- Sspon.07G0015180-4D
- Sspon.07G0019530-1A
- Sspon.07G0019530-2B
- Sspon.07G0019530-3C
- Sspon.07G0020070-1A
- Sspon.07G0020070-2B
- Sspon.07G0020070-3C
- Sspon.07G0020070-4D
- Sspon.08G0011000-1A
- Sspon.08G0011000-1P
- Sspon.08G0011000-1T
- Sspon.08G0011000-2B
- Sspon.08G0011000-4D

Redox homeostasis > tocopherol biosynthesis (41):
- Sspon.08G0019220-1B
- Sspon.03G0007160-3C
- Sspon.04G0028680-3D
- Sspon.04G0013130-3D
- Sspon.08G0019220-3D
- Sspon.08G0004910-1A
- Sspon.04G0028680-2C
- Sspon.02G0031450-2B
- Sspon.04G0005540-1P
- Sspon.03G0003370-2B
- Sspon.06G0017260-2D
- Sspon.04G0028680-1P
- Sspon.03G0003370-4D
- Sspon.04G0013130-2B
- Sspon.02G0052440-1C
- Sspon.04G0013130-1A
- Sspon.06G0017260-1A
- Sspon.04G0028680-1B
- Sspon.08G0004910-2B
- Sspon.02G0031450-4D
- Sspon.05G0021440-1A
- Sspon.04G0005550-3D
- Sspon.02G0040350-1B
- Sspon.03G0007160-2B
- Sspon.02G0052430-1C
- Sspon.02G0040350-2C
- Sspon.04G0005550-1A
- Sspon.04G0028690-1B
- Sspon.04G0033300-1C
- Sspon.03G0003370-1A
- Sspon.08G0019220-1P
- Sspon.07G0038700-1D
- Sspon.02G0031450-3C
- Sspon.03G0003370-3C
- Sspon.05G0021510-1A
- Sspon.04G0005550-2B
- Sspon.05G0021510-2B
- Sspon.08G0004910-4D
- Sspon.08G0004910-3C
- Sspon.03G0007160-1A
- Sspon.08G0019220-2C
